Pathway: Cobalamin transport and metabolism - Streptomyces griseochromogenes
KEGG pathway sgs04980
Organism: Streptomyces griseochromogenes (Prokaryotes > Bacteria > Actinomycetota > Streptomyces)
Genes are placed on KEGG's reference pathway by orthology. The organism may not use every step.
Class: Organismal Systems > Digestive system

Interactions and regulation (reference wiring, genes placed by orthology):
- Key: -> activation, -| inhibition, => induced expression, =| repressed expression, --- binding, -+- dissociation, ..> indirect effect, -/- lost interaction, ... state change.
- AVL59_07540 [MMAB] -> Cob(II)alamin (binding/association)
- Cobamide coenzyme -> AVL59_11090 [MUT]/AVL59_11095 [MUT]
- Cobamide coenzyme --- AVL59_11085 [MMAA]/AVL59_07635 [MMAA]
- AVL59_11085 [MMAA]/AVL59_07635 [MMAA] --- AVL59_11090 [MUT]/AVL59_11095 [MUT]

Genes:
- AVL59_07540: ATP:cob(I)alamin adenosyltransferase [K00798; EC 2.5.1.17]
- AVL59_11085: ATPase/protein kinase [K07588; EC 3.6.5.-]
- AVL59_07635: transporter [K07588; EC 3.6.5.-]
- AVL59_11090: methylmalonyl-CoA mutase [K01847; EC 5.4.99.2]
- AVL59_11095: methylmalonyl-CoA mutase [K01847; EC 5.4.99.2]
- AVL59_34895: methionine synthase [K00548; EC 2.1.1.13]
